Anaplerotic Reactions in Sphingobacterium spiritivorum ATCC 33861
Subsystem of EMBL GEMs Sphingobacterium spiritivorum ATCC 33861, a genome-scale metabolic model of Sphingobacterium spiritivorum ATCC 33861. It holds 5 reactions and 6 genes.
The model file names no subsystems; reactions are grouped by the subsystem or pathway that their identifiers have in BiGG, VMH, KEGG or MetaCyc, so a group may be only a fragment of its pathway.

reaction | equation | compartment | EC | gene rule | PMID
Malic enzyme (NADP) | L-Malate + Nicotinamide adenine dinucleotide phosphate → CO2 + Nicotinamide adenine dinucleotide phosphate - reduced + Pyruvate | cytosol | 1.1.1.40 | I6J01_RS11230 [WP_002997133_1] | -
Inorganic diphosphatase | H2O + Diphosphate → H+ + 2 Phosphate | cytosol | 3.6.1.1 | mazG [WP_002994183_1] or surE [WP_002998454_1] or I6J01_RS13075 [WP_002999446_1] | -
Inorganic triphosphatase | H2O + Inorganic triphosphate → H+ + Phosphate + Diphosphate | cytosol | 3.6.1.25 | surE [WP_002998454_1] or I6J01_RS13075 [WP_002999446_1] | -
Phosphoenolpyruvate carboxylase | CO2 + H2O + Phosphoenolpyruvate → H+ + Oxaloacetate + Phosphate | cytosol | 4.1.1.31 | I6J01_RS13055 [WP_002999454_1] | -
Phosphoenolpyruvate carboxykinase | ATP + Oxaloacetate → ADP + CO2 + Phosphoenolpyruvate | cytosol | 4.1.1.49 | pckA [WP_002993080_1] | -